Taurine biosynthesis in Branchiostoma lanceolatum

Class: Organosulfur biosynthesis. Proteins placed by automatic annotation (unreviewed entries).

Sub-pathway: hypotaurine from L-cysteine
Step 1 of 2: cysteine dioxygenase (EC 1.13.11.20). Genes: CDO1 (BLAG_LOCUS12152, A0A8J9ZDZ0)
  L-cysteine + O2 = 3-sulfino-L-alanine + H(+) [RHEA:20441]
